Pentose phosphate pathway in Epichloe festucae Fl1

Class: Carbohydrate degradation. Proteins placed by automatic annotation (unreviewed entries).

Sub-pathway: D-ribose 5-phosphate from D-ribulose 5-phosphate (non-oxidative stage)
Step 1 of 1: ribose-5-phosphate isomerase (EC 5.3.1.6). Genes: C2857_001688 (A0A7S9KUD1)
  aldehydo-D-ribose 5-phosphate = D-ribulose 5-phosphate [RHEA:14657]

Sub-pathway: D-glyceraldehyde 3-phosphate and beta-D-fructose 6-phosphate from D-ribose 5-phosphate and D-xylulose 5-phosphate (non-oxidative stage)
Step 2 of 3: transaldolase (EC 2.2.1.2). Genes: C2857_003711 (A0A7S9KNX0)
  D-sedoheptulose 7-phosphate + D-glyceraldehyde 3-phosphate = D-erythrose 4-phosphate + beta-D-fructose 6-phosphate [RHEA:17053]

Sub-pathway: D-ribulose 5-phosphate from D-glucose 6-phosphate (oxidative stage)
Step 1 of 3: glucose-6-phosphate dehydrogenase (NADP(+)) (EC 1.1.1.49); glucose-6-phosphate dehydrogenase [NAD(P)(+)] (EC 1.1.1.363). Genes: C2857_001514 (A0A7S9PVD3)
  D-glucose 6-phosphate + NADP(+) = 6-phospho-D-glucono-1,5-lactone + NADPH + H(+) [RHEA:15841]
Step 2 of 3: 6-phosphogluconolactonase (EC 3.1.1.31). Genes: C2857_006040 (A0A7S9PVZ3)
  6-phospho-D-glucono-1,5-lactone + H2O = 6-phospho-D-gluconate + H(+) [RHEA:12556]
Step 3 of 3: phosphogluconate dehydrogenase (NADP(+)-dependent, decarboxylating) (EC 1.1.1.44). Genes: GND1 (C2857_003047, A0A7S9KRZ0)
  6-phospho-D-gluconate + NADP(+) = D-ribulose 5-phosphate + CO2 + NADPH [RHEA:10116]

Sub-pathway: D-xylulose 5-phosphate from D-ribulose 5-phosphate (non-oxidative stage)
Step 1 of 1: ribulose-phosphate 3-epimerase (EC 5.1.3.1). Genes: C2857_001828 (A0A7S9KRM8)
  D-ribulose 5-phosphate = D-xylulose 5-phosphate [RHEA:13677]
